Upstream protein: AKT1
Organism: Homo sapiens
Modification: phosphorylation
Evidence: text mining, prediction, high-throughput screens or automatic expansion of pathway diagrams; not curated as such by hand; the effect may be indirect
Protein name: RAC-alpha serine/threonine-protein kinase

Proteins and sites reported downstream:
AKT1: Thr308 [REACH, RLIMS-P; PMID 18477468, 22952425]; Ser473 [REACH, RLIMS-P, Sparser; PMID 15157674, 21998731, 32937140]
AKT1S1: Ser183 [Reactome]
ANKRD2: Ser99 [REACH; PMID 21737686]
BAD: Ser134 [NCI-PID; PMID 10082559, 10201527, 10490655, 11312610, 12832477, 18046313, 18385666, 19121340, 9346240, 9580112]
BRAF: Ser364 [KEA; PMID 17570479]; Ser428 [KEA; PMID 17570479]
CAV1: Tyr14 [REACH; PMID 30024792]
CDC25B: Ser353 [RLIMS-P; PMID 14630392]
CDK13: Ser317 [KEA; PMID 17570479]; Ser437 [KEA; PMID 17570479]
CDK9: Ser175 [PhosphoNetworks]; Ser347 [PhosphoNetworks]
CDKN1A: Thr57 [REACH; PMID 19440234]
CGAS: Ser305 [REACH, Sparser; PMID 26440888, 33105828]
CHGB: Ser617 [PhosphoNetworks]
CTNNB1: Ser675 [REACH; PMID 21402455]
CTTN: Thr362 [PhosphoNetworks]; Ser405 [RLIMS-P; PMID 25247763]
DAXX: Ser97 [PhosphoNetworks]
DENND1A: Ser536 [Reactome]; Ser538 [Reactome]
DLGAP2: Ser440 [KEA; PMID 17570479]
DNAJB2: Ser15 [PhosphoNetworks]
EEF2K: Ser366 [KEA; PMID 17570479]
EIF4EBP1: Thr70 [REACH; PMID 26608656]
EMSY: Thr207 [REACH, Sparser; PMID 29562639]
EP300: Ser1734 [REACH; PMID 25904863]
FIP1L1: Ser289 [PhosphoNetworks]
FOXO6: Thr26 [Reactome]; Ser184 [Reactome]
GAPDH: Thr237 [REACH; PMID 23332158]
GTF3C1: Ser1062 [KEA; PMID 17570479]
HAND1: Ser109 [KEA; PMID 17570479]
HBP1: Ser380 [RLIMS-P, Sparser; PMID 29355710]; Thr484 [Sparser; PMID 29355710]; Ser509 [Sparser; PMID 29355710]
HIRIP3: Thr84 [PhosphoNetworks]; Ser98 [PhosphoNetworks]; Ser136 [PhosphoNetworks]; Ser196 [PhosphoNetworks]; Ser357 [PhosphoNetworks]; Ser370 [PhosphoNetworks]
HNRNPK: Ser302 [PhosphoNetworks]; Ser417 [PhosphoNetworks]
HSF1: Thr527 [REACH, Sparser; PMID 35080342]
IRS1: Ser270 [KEA; PMID 17570479]; Ser307 [KEA; PMID 17570479]; Ser330 [KEA; PMID 17570479]; Ser527 [KEA; PMID 17570479]
IRS2: Ser306 [KEA; PMID 17570479]; Ser577 [KEA; PMID 17570479]
ITSN1: Ser315 [KEA; PMID 17570479]
LBR: Ser80 [KEA; PMID 17570479]
LMNA: Ser458 [Sparser; PMID 20980393, 23090008]
LMO7: Ser1493 [KEA; PMID 17570479]
LUC7L2: Ser273 [PhosphoNetworks]; Ser281 [PhosphoNetworks]; Ser283 [PhosphoNetworks]; Ser285 [PhosphoNetworks]; Ser305 [PhosphoNetworks]; Ser307 [PhosphoNetworks]; Ser309 [PhosphoNetworks]; Ser323 [PhosphoNetworks]; Ser327 [PhosphoNetworks]; Ser353 [PhosphoNetworks]; Ser384 [PhosphoNetworks]
MAP2: Ser823 [KEA; PMID 17570479]
MAP3K3: Ser166 [KEA; PMID 17570479]; Ser337 [KEA; PMID 17570479]
MEF2C: Ser192 [PhosphoNetworks]
MISP: Ser156 [PhosphoNetworks]; Thr377 [PhosphoNetworks]; Ser394 [PhosphoNetworks]; Ser471 [PhosphoNetworks]
MKRN1: Ser109 [Reactome]
NCF4: Thr154 [KEA; PMID 17570479]
NCL: Ser460 [PhosphoNetworks]
NDRG1: Thr346 [REACH; PMID 34956089]
NEDD4L: Thr367 [KEA; PMID 17570479]
NFATC3: Ser731 [PhosphoNetworks]
NOC2L: Ser691 [PhosphoNetworks]
NOS3: Ser633 [NCI-PID; PMID 10376602, 10376603, 10908731, 11978735, 12171920, 12759249, 16839566]; Ser1179 [REACH, RLIMS-P, Sparser; PMID 11988487, 22001744, 27322328]
NOTCH4: Ser1495 [Reactome]; Ser1847 [Reactome]; Ser1865 [Reactome]; Ser1917 [Reactome]
NRIP1: Thr207 [NCI-PID; PMID 10938135, 11467847, 16093479, 16613989, 17088940, 7791761]
NUP133: Ser33 [PhosphoNetworks]; Ser57 [PhosphoNetworks]
OTUD7B: Ser100 [PhosphoNetworks]
PLCB3: Ser1105 [KEA; PMID 17570479]
PLN: Ser16 [REACH; PMID 25651173, 25923014]
PNISR: Ser211 [KEA; PMID 17570479]
POP7: Ser128 [PhosphoNetworks]
PPP1R13L: Ser102 [PhosphoNetworks]; Ser158 [PhosphoNetworks]; Ser183 [PhosphoNetworks]; Ser280 [PhosphoNetworks]; Ser526 [PhosphoNetworks]
PPP1R1A: Thr35 [KEA; PMID 17570479]
PRICKLE3: Ser502 [KEA; PMID 17570479]
PRKACA: Thr49 [PhosphoNetworks]; Thr198 [PhosphoNetworks]
PRKCD: Thr43 [PhosphoNetworks]; Ser304 [PhosphoNetworks]; Thr507 [PhosphoNetworks]
PRKD1: Ser205 [KEA; PMID 17570479]
PTPN12: Ser39 [KEA; PMID 17570479]
RPS6KB1: Thr412 [BEL-Large-Corpus; PMID 12183455]
RPS6KB2: Ser15 [Reactome]; Ser356 [Reactome]
RUNX1T1: Thr592 [PhosphoNetworks]
RYR2: Ser2808 [KEA; PMID 17570479]
SAP30: Ser131 [KEA; PMID 17570479]
SKP2: Ser64 [REACH, Sparser; PMID 23807222]
SMARCC1: Ser328 [KEA; PMID 17570479]
SMARCC2: Ser304 [KEA; PMID 17570479]
SNIP1: Ser74 [PhosphoNetworks]; Ser91 [PhosphoNetworks]; Ser99 [PhosphoNetworks]; Ser153 [PhosphoNetworks]
SNRNP70: Ser266 [PhosphoNetworks]; Ser268 [PhosphoNetworks]; Ser357 [PhosphoNetworks]
SOX9: Ser181 [PhosphoNetworks]
SPEG: Ser2458 [REACH; PMID 32367034]
SRC: Tyr419 [REACH; PMID 28075016]
SREK1: Ser404 [PhosphoNetworks]; Ser408 [PhosphoNetworks]
SRRM2: Ser250 [KEA; PMID 17570479]; Thr252 [KEA; PMID 17570479]; Ser745 [KEA; PMID 17570479]; Ser931 [KEA; PMID 17570479]; Ser954 [KEA; PMID 17570479]; Ser1103 [KEA; PMID 17570479]; Ser1421 [KEA; PMID 17570479]; Ser1499 [KEA; PMID 17570479]; Ser1501 [KEA; PMID 17570479]; Ser1519 [KEA; PMID 17570479]; Ser1579 [KEA; PMID 17570479]; Ser1581 [KEA; PMID 17570479]; Ser1600 [KEA; PMID 17570479]; Thr1844 [KEA; PMID 17570479]; Thr1880 [KEA; PMID 17570479]; Thr1962 [KEA; PMID 17570479]; Ser2046 [KEA; PMID 17570479]; Thr2092 [KEA; PMID 17570479]; Thr2409 [KEA; PMID 17570479]
SRSF1: Ser201 [PhosphoNetworks]; Ser225 [PhosphoNetworks]; Ser227 [PhosphoNetworks]
SRSF10: Ser133 [KEA; PMID 17570479]
SRSF2: Ser188 [KEA; PMID 17570479]; Ser190 [KEA; PMID 17570479]
SRSF7: Ser183 [KEA; PMID 17570479]; Ser225 [KEA; PMID 17570479]
STAT3: Ser727 [REACH; PMID 29212252]
STXBP4: Ser99 [REACH; PMID 17276404]
SYN1: Ser427 [KEA; PMID 17570479]
TBC1D4: Thr752 [NCI-PID; PMID 11994271, 12637568, 15616009]
TBK1: Ser510 [REACH, Sparser]
TENT2: Ser473 [REACH; PMID 31057087]
TERF1: Thr330 [REACH; PMID 29097657]
TJP2: Ser244 [KEA; PMID 17570479]
TRA2B: Ser266 [KEA; PMID 17570479]
TRAF2: Ser11 [REACH; PMID 19336568]; Ser55 [Sparser; PMID 19336568]
TRIP10: Ser296 [PhosphoNetworks]; Ser426 [PhosphoNetworks]
UBN1: Ser493 [KEA; PMID 17570479]
USP8: Thr945 [Reactome]
ZHX1: Thr8 [PhosphoNetworks]; Ser45 [PhosphoNetworks]
ZRANB2: Ser245 [PhosphoNetworks]; Ser249 [PhosphoNetworks]; Ser275 [PhosphoNetworks]; Ser290 [PhosphoNetworks]; Ser294 [PhosphoNetworks]; Ser305 [PhosphoNetworks]; Ser307 [PhosphoNetworks]